Organism: Thermospira aquatica F1F22, genome GCF_023525255.1 (Spirochaetota); 2 of 11 orthologous groups of one pathway present.

- SsnA, Cytosine deaminase (COG0402; EC 3.5.4.1): KDW03_RS00925 (WP_271435532.1, 418 aa)
- NrdA, Ribonucleotide reductase alpha subunit (COG0209; EC 1.17.4.1): KDW03_RS00545 (WP_271435460.1, 815 aa)
Not found in this genome: Cdd (COG0295), Upp (COG0035), PyrR (COG2065), Udk (COG0572), DeoA (COG0213), NrdB (COG0208), Tdk (COG1435), Udp (COG2820), URH1 (COG1957)

Pathway or system: Pyrimidine salvage.
